Organism: Manihot esculenta
Source: MapMan bin assignment (MapMan store resource 540)

ATP-dependent metalloprotease (3):
- LOC110603725 (ATP-dependent zinc metalloprotease FTSH 4, mitochondrial)
- LOC110611215 (ATP-dependent zinc metalloprotease FTSH 4, mitochondrial)
- LOC110617570 (ATP-dependent zinc metalloprotease FTSH 11, chloroplastic/mitochondrial)

MapMan bin: Protein homeostasis > proteolysis > metallopeptidase activities > FtsH endopeptidase activities > FtsH mitochondrial protease complexes > i-AAA protease activities
Identifier: 19.4.5.8.1.1
Parent bin: Protein homeostasis > proteolysis > metallopeptidase activities > FtsH endopeptidase activities > FtsH mitochondrial protease complexes
Child terms with annotated genes: Protein homeostasis > proteolysis > metallopeptidase activities > FtsH endopeptidase activities > FtsH mitochondrial protease complexes > i-AAA protease activities > ATP-dependent metalloprotease (FtsH4/11) (3)
